One subsystem of Model Exported from COBRA Toolbox (emilpaulitz/PCM), a genome-scale metabolic model of Adiantum capillus-veneris: 3 reactions and 3 genes.

- beta-Carotene <=> 9-cis-beta-Carotene in the chloroplast. beta-carotene 9-cis-all-trans isomerase (EC 5.2.1.14), encoded by AT1G03055.
- O2, oxygen + 9-cis-beta-Carotene <=> 9-cis-10'-Apo-beta-carotenal + beta-Ionone in the chloroplast. 9-cis-beta-carotene:O2 oxidoreductase (9',10'-cleaving) (EC 1.13.11.68), encoded by AT2G44990.
- 2 O2, oxygen + 9-cis-10'-Apo-beta-carotenal <=> Carlactone + (2E,4E,6E)-7-Hydroxy-4-methylhepta-2,4,6-trienal in the chloroplast. 9-cis-10'-apo-beta-carotenal:O2 oxidoreductase (14,15-cleaving, carlactone-forming) (EC 1.13.11.69), encoded by AT4G32810.

Genes: AT1G03055, AT2G44990, AT4G32810

Subsystem: MetaCyc:5-deoxystrigol biosynthesis